Carbohydrate-active enzymes of one genome, by CAZy family (locus or protein name [GenBank protein]).
Glycoside Hydrolases (GH) in 145 proteins; GlycosylTransferases (GT) in 83 proteins; Polysaccharide Lyases (PL) in 2 proteins; Carbohydrate Esterases (CE) in 6 proteins; Carbohydrate-Binding Modules (CBM) in 27 proteins

GH2
  NXY10_05580 [UVR34871.1]
  NXY10_12205 [UVR31902.1]
  NXY10_07760 [UVR35272.1]
  NXY10_12180 [UVR31897.1]
  NXY10_08655 [UVR35434.1]
  NXY10_08675 [UVR35438.1]
  NXY10_04355 [UVR34640.1]
  NXY10_05795 [UVR34912.1]
  NXY10_04930 [UVR34747.1]
  NXY10_11855 [UVR31836.1]
  NXY10_20360 [UVR33395.1]
  NXY10_19490 [UVR33249.1]
  NXY10_05600 [UVR34875.1]
GH2+CBM32
  NXY10_13190 [UVR32081.1]
  NXY10_07030 [UVR35141.1]
GH3
  NXY10_08225 [UVR35357.1]
  NXY10_05850 (BglX) [UVR34923.1]
  NXY10_06745 [UVR35088.1]
  NXY10_03220 (BglX) [UVR34434.1]
  NXY10_18375 [UVR33038.1]
  NXY10_08695 [UVR35442.1]
  NXY10_18400 [UVR33043.1]
  NXY10_06750 [UVR35089.1]
  NXY10_05570 [UVR34869.1]
GH5
  NXY10_08260 [UVR35363.1]
GH13
  NXY10_19310 [UVR33214.1]
  NXY10_15055 [UVR32424.1]
  NXY10_19745 [UVR33295.1]
  NXY10_19570 (PulA) [UVR33264.1]
GH16
  NXY10_19645 [UVR33277.1]
  NXY10_03055 [UVR34402.1]
  NXY10_11500 [UVR31772.1]
  NXY10_07250 [UVR35182.1]
GH18
  NXY10_21720 [UVR33636.1]
  NXY10_10625 [UVR35802.1]
GH20
  NXY10_19510 [UVR33252.1]
  NXY10_22870 [UVR33849.1]
  NXY10_14305 [UVR32288.1]
  NXY10_07780 [UVR35276.1]
  NXY10_12185 [UVR31898.1]
  NXY10_05800 [UVR34913.1]
  NXY10_19495 [UVR33250.1]
  NXY10_12165 [UVR31894.1]
  NXY10_19545 [UVR33259.1]
  NXY10_12195 [UVR31900.1]
  NXY10_09145 [UVR35526.1]
GH23
  NXY10_21420 [UVR33581.1]
  NXY10_19250 [UVR33203.1]
GH23+CBM50
  NXY10_07905 [UVR35300.1]
GH24
  NXY10_20065 [UVR33340.1]
  NXY10_14830 [UVR32391.1]
GH25
  NXY10_18520 [UVR33066.1]
GH26
  NXY10_08255 [UVR35362.1]
  NXY10_08290 [UVR35368.1]
GH27
  NXY10_11100 [UVR35888.1]
  NXY10_03330 [UVR34454.1]
GH27+CBM35
  NXY10_05305 [UVR34819.1]
GH29
  NXY10_08470 [UVR35400.1]
  NXY10_04350 [UVR34639.1]
  NXY10_08440 [UVR35394.1]
  NXY10_12120 [UVR35956.1]
  NXY10_20340 [UVR33391.1]
  NXY10_07755 [UVR35271.1]
  NXY10_20555 [UVR33431.1]
  NXY10_19485 [UVR33248.1]
  NXY10_22515 [UVR33782.1]
GH31
  NXY10_10705 [UVR35815.1]
  NXY10_10040 [UVR35697.1]
GH31+CBM32
  NXY10_09630 [UVR35619.1]
GH32
  NXY10_20215 [UVR33366.1]
  NXY10_03975 [UVR34570.1]
GH33
  NXY10_00425 [UVR33930.1]
GH35
  NXY10_07035 [UVR35142.1]
  NXY10_00845 [UVR34007.1]
GH35+CBM32
  NXY10_00225 [UVR33896.1]
GH36
  NXY10_06670 [UVR35074.1]
  NXY10_05360 [UVR34829.1]
GH38
  NXY10_05615 [UVR34878.1]
GH43
  NXY10_05595 [UVR34874.1]
  NXY10_05565 [UVR34868.1]
  NXY10_22385 [UVR33760.1]
  NXY10_10050 [UVR35699.1]
  NXY10_05640 [UVR34883.1]
  NXY10_03200 [UVR34430.1]
GH43+CBM6
  NXY10_05685 [UVR34892.1]
GH43+CBM91
  NXY10_07040 [UVR35143.1]
GH51+GH120
  NXY10_18370 [UVR33037.1]
GH57
  NXY10_08990 [UVR35497.1]
GH63
  NXY10_12295 [UVR31920.1]
GH65
  NXY10_19815 [UVR33309.1]
GH73+CBM50+CBM50
  NXY10_11140 [UVR35896.1]
GH76
  NXY10_05575 [UVR34870.1]
  NXY10_21135 [UVR33526.1]
  NXY10_05650 [UVR34885.1]
GH78
  NXY10_06905 [UVR35118.1]
  NXY10_05745 [UVR34902.1]
GH84
  NXY10_00875 [UVR34010.1]
GH88
  NXY10_05810 [UVR34915.1]
GH89
  NXY10_07170 [UVR35167.1]
GH92
  NXY10_12280 [UVR31917.1]
  NXY10_12200 [UVR31901.1]
  NXY10_07870 [UVR35293.1]
  NXY10_20525 [UVR33425.1]
  NXY10_07850 [UVR35289.1]
  NXY10_07855 [UVR35290.1]
  NXY10_00195 [UVR33891.1]
  NXY10_05665 [UVR34888.1]
GH95
  NXY10_08670 [UVR35437.1]
  NXY10_07015 [UVR35138.1]
  NXY10_03620 [UVR34507.1]
GH97
  NXY10_00705 [UVR33980.1]
  NXY10_21105 [UVR33520.1]
  NXY10_10600 [UVR35799.1]
  NXY10_09825 [UVR35657.1]
GH108
  NXY10_22620 [UVR33802.1]
GH109
  NXY10_08665 [UVR35436.1]
  NXY10_08760 [UVR35455.1]
GH110
  NXY10_03610 [UVR34505.1]
  NXY10_08625 (GlaB) [UVR35428.1]
GH115
  NXY10_06865 [UVR35111.1]
GH123
  NXY10_01865 [UVR34185.1]
GH125
  NXY10_05670 [UVR34889.1]
  NXY10_12300 [UVR31921.1]
GH127
  NXY10_03305 [UVR34449.1]
  NXY10_03250 [UVR34438.1]
  NXY10_05735 [UVR34900.1]
GH130
  NXY10_08295 [UVR35369.1]
  NXY10_10645 [UVR35805.1]
GH142
  NXY10_21115 [UVR33522.1]
GH144
  NXY10_05845 [UVR34922.1]
  NXY10_03205 [UVR34431.1]
GH154
  NXY10_05790 [UVR34911.1]
GH159
  NXY10_22150 [UVR33717.1]
GH171
  NXY10_06120 [UVR34971.1]
  NXY10_06080 [UVR34963.1]
GH172
  NXY10_01950 [UVR34201.1]
  NXY10_03945 [UVR34564.1]
GH181
  NXY10_18525 [UVR33067.1]
GH182
  NXY10_03750 [UVR34533.1]
GT1
  NXY10_19135 [UVR33180.1]
GT2
  NXY10_12990 [UVR32044.1]
  NXY10_16550 [UVR32699.1]
  NXY10_06100 [UVR34967.1]
  NXY10_12960 [UVR32038.1]
  NXY10_21870 [UVR33666.1]
  NXY10_10895 [UVR35852.1]
  NXY10_16565 [UVR32702.1]
  NXY10_13705 [UVR32176.1]
  NXY10_05090 [UVR34777.1]
  NXY10_00310 [UVR33908.1]
  NXY10_16545 [UVR32698.1]
  NXY10_17915 [UVR32954.1]
  NXY10_06315 [UVR35924.1]
  NXY10_13695 [UVR32174.1]
  NXY10_16560 [UVR32701.1]
  NXY10_11345 [UVR35951.1]
  NXY10_05085 [UVR34776.1]
  NXY10_13710 [UVR32177.1]
  NXY10_12985 [UVR32043.1]
  NXY10_03835 [UVR34549.1]
  NXY10_09795 [UVR35652.1]
  NXY10_13675 [UVR32171.1]
  NXY10_00315 [UVR33909.1]
  NXY10_00325 [UVR33911.1]
  NXY10_13670 [UVR32170.1]
  NXY10_20650 [UVR33448.1]
  NXY10_16575 [UVR32704.1]
  NXY10_00045 [UVR33862.1]
  NXY10_18660 [UVR33093.1]
  NXY10_00965 [UVR34027.1]
  NXY10_04220 [UVR34615.1]
GT3
  NXY10_17625 [UVR32905.1]
GT4
  NXY10_17905 [UVR32952.1]
  NXY10_20520 [UVR33424.1]
  NXY10_13685 [UVR35971.1]
  NXY10_04250 [UVR34621.1]
  NXY10_09430 [UVR35582.1]
  NXY10_01030 [UVR34038.1]
  NXY10_09455 [UVR35587.1]
  NXY10_17940 [UVR32958.1]
  NXY10_03385 [UVR34465.1]
  NXY10_03810 [UVR34545.1]
  NXY10_10870 [UVR35847.1]
  NXY10_21860 [UVR33664.1]
  NXY10_09415 [UVR35579.1]
  NXY10_08165 [UVR35346.1]
  NXY10_03800 [UVR34543.1]
  NXY10_11320 [UVR31739.1]
  NXY10_08985 [UVR35496.1]
  NXY10_08160 [UVR35345.1]
  NXY10_17950 [UVR35993.1]
  NXY10_03830 [UVR34548.1]
  NXY10_08155 [UVR35344.1]
  NXY10_17895 [UVR32950.1]
GT5
  NXY10_09000 (fragment) [UVR35499.1]
GT8
  NXY10_03390 [UVR34466.1]
  NXY10_05075 [UVR34774.1]
GT10
  NXY10_00970 [UVR34028.1]
GT11
  NXY10_00330 [UVR33912.1]
GT19
  NXY10_07930 (LpxB) [UVR35304.1]
GT23
  NXY10_17890 [UVR32949.1]
GT26
  NXY10_17955 [UVR32960.1]
GT28
  NXY10_05455 (MurG) [UVR34847.1]
GT30
  NXY10_01845 [UVR34181.1]
GT35
  NXY10_17620 [UVR32904.1]
GT51
  NXY10_10785 (PbpC) [UVR35831.1]
  NXY10_06655 [UVR35071.1]
  NXY10_13245 (MtgA) [UVR32092.1]
  NXY10_14715 [UVR32369.1]
GT101
  NXY10_13680 [UVR32172.1]
GT119
  NXY10_05460 [UVR34848.1]
  NXY10_01260 (RodA) [UVR34078.1]
GT122
  NXY10_00320 [UVR33910.1]
GTnc
  NXY10_04255 [UVR34622.1]
  NXY10_00335 [UVR33913.1]
  NXY10_07215 [UVR35175.1]
  NXY10_11525 [UVR31776.1]
  NXY10_07220 [UVR35176.1]
  NXY10_09450 [UVR35586.1]
  NXY10_03805 [UVR34544.1]
  NXY10_21875 [UVR33667.1]
  NXY10_12980 [UVR32042.1]
PL8
  NXY10_11505 [UVR31773.1]
PL33
  NXY10_05815 [UVR34916.1]
CE4
  NXY10_04570 [UVR34679.1]
CE9
  NXY10_17690 (NagA) [UVR32913.1]
  NXY10_18605 (NagA) [UVR33083.1]
CE11
  NXY10_08545 [UVR35414.1]
CE20
  NXY10_21110 [UVR33521.1]
  NXY10_12175 [UVR31896.1]
CBM20+CBM20+GH77
  NXY10_00020 [UVR33857.1]
CBM32
  NXY10_22455 [UVR33772.1]
  NXY10_18535 [UVR33069.1]
  NXY10_07750 [UVR35270.1]
CBM48+GH13
  NXY10_15050 [UVR32423.1]
CBM50
  NXY10_00535 [UVR33952.1]
  NXY10_15935 [UVR32586.1]
CBM50+CBM50+CBM50
  NXY10_17110 [UVR32807.1]
CBM62
  NXY10_04450 [UVR34656.1]
CBM66+GH51
  NXY10_05740 [UVR34901.1]
CBM93+GH33
  NXY10_12160 [UVR31893.1]
CBM98+CBM48+GH13
  NXY10_19785 [UVR33303.1]
CBMnc
  NXY10_06245 [UVR34996.1]
  NXY10_19055 [UVR35996.1]
  NXY10_07655 [UVR35252.1]
  NXY10_18540 [UVR33070.1]
  NXY10_13065 [UVR32059.1]

Name of this entry: Bacteroides fragilis BFG-57.